Galactose metabolism in Paenibacillus mucilaginosus 3016
Subsystem of EMBL GEMs Paenibacillus mucilaginosus 3016, a genome-scale metabolic model of Paenibacillus mucilaginosus 3016. It holds 6 reactions and 4 genes.
The model file names no subsystems; reactions are grouped by the subsystem or pathway that their identifiers have in BiGG, VMH, KEGG or MetaCyc, so a group may be only a fragment of its pathway.

reaction | equation | compartment | EC | gene rule | PMID
6-phospho-beta-galactosidase | H2O + Lactose-6-phosphate → D-Glucose + D-Galactose 6-phosphate | cytosol | - | WP_014370351.1 | -
Galactose-6-phosphate isomerase | D-Galactose 6-phosphate ⇌ D-Tagatose 6-phosphate | cytosol | - | - | -
Galactose 1 phosphate uridylyltransferase | Alpha-D-Galactose 1-phosphate + H+ + UTP ⇌ Diphosphate + UDPgalactose | cytosol | 2.7.7.64 | WP_013921321.1 | -
Raffinose galactohydrolase | H2O + Raffinose → D-Galactose + Sucrose | cytosol | 3.2.1.22 | WP_014371904.1 | -
Beta-glucuronidase (tryptophanyl) | H2O + Tryptophanyl-beta-D-glucuronide → D-Glucuronate + H+ + L-Tryptophan | cytosol | - | WP_014369369.1 | -
Glucuronosyltransferase (tryptophanyl) | L-Tryptophan + UDP-D-glucuronate ⇌ UDP + Tryptophanyl-beta-D-glucuronide | cytosol | - | - | -